Pathway: Exopolysaccharide biosynthesis - Neisseria chenwenguii
KEGG pathway nei00543
Organism: Neisseria chenwenguii (Prokaryotes > Bacteria > Betaproteobacteria > Neisseria)
Derived from the reference map by orthology, which does not show that the pathway is active here.
Class: Metabolism > Glycan biosynthesis and metabolism

[Genes]
  pgaC (BG910_08755): poly-beta-1,6 N-acetyl-D-glucosamine synthase [K11936; EC 2.4.1.-]
  cysE (BG910_09780): serine O-acetyltransferase [K00640; EC 2.3.1.30]
